Pyrimidine biosynthesis in Brachyspira intermedia PWSA

Genome GCF_000223215.1 (Spirochaetota); 8 of 10 orthologous groups present.

- PyrB, Asparta (COG0540; Hte carbamoyltransferase, catalytic subunit): BINT_RS09670 (WP_014488393.1, 359 aa)
- AllB, Dihydroorotase (COG0044; EC 3.5.2.3): BINT_RS09525 (WP_014488364.1, 479 aa), BINT_RS09675 (WP_014488394.1, 410 aa)
  (S)-dihydroorotate + H2O = N-carbamoyl-L-aspartate + H(+)
- PyrD, Dihydroorotate dehydrogenase (COG0167; EC 1.3.5.2): BINT_RS04120 (WP_041177242.1, 303 aa)
  (S)-dihydroorotate + a quinone = orotate + a quinol
- PyrE, Orotate phosphoribosyltransferase (COG0461; EC 2.4.2.10): BINT_RS04115 (WP_014487296.1, 451 aa)
  orotidine 5'-phosphate + diphosphate = orotate + 5-phospho-alpha-D-ribose 1-diphosphate
- PyrF, Orotidine-5'-phosphate decarboxylase (COG0284; EC 4.1.1.23): BINT_RS04115 (WP_014487296.1, 451 aa)
  orotidine 5'-phosphate + H(+) = UMP + CO2
- Adk, Adenylate kinase (COG0563; EC 2.7.4.3): BINT_RS04515 (WP_014487370.1, 185 aa)
  AMP + ATP = 2 ADP
- PyrH, Uridylate kinase (COG0528; EC 2.7.4.22): BINT_RS08435 (WP_014488153.1, 234 aa)
  UMP + ATP = UDP + ADP
- PyrG, CTP synthase (UTP-ammonia lyase) (COG0504; EC 6.3.4.2): BINT_RS04775 (WP_014487422.1, 538 aa)
  UTP + L-glutamine + ATP + H2O = CTP + L-glutamate + ADP + phosphate + 2 H(+)
Not found in this genome: PyrC (COG0418), Ndk (COG0105)
